Organism: Panicum hallii
Source: MapMan bin assignment (PLAZA 5.0)

I (2):
Pahal.4G293400, Pahal.7G165300

II (2):
Pahal.2G446600, Pahal.9G436300

III (1):
Pahal.7G311500

MapMan bin: Lipid metabolism > fatty acid biosynthesis > plastidial fatty acid synthase (ptFAS) system > ketoacyl-ACP synthase (ptKAS) activities
Identifier: 5.1.4.2
Parent bin: Lipid metabolism > fatty acid biosynthesis > plastidial fatty acid synthase (ptFAS) system
Child terms with annotated genes: Lipid metabolism > fatty acid biosynthesis > plastidial fatty acid synthase (ptFAS) system > ketoacyl-ACP synthase (ptKAS) activities > ketoacyl-ACP synthase I (2); Lipid metabolism > fatty acid biosynthesis > plastidial fatty acid synthase (ptFAS) system > ketoacyl-ACP synthase (ptKAS) activities > ketoacyl-ACP synthase II (2); Lipid metabolism > fatty acid biosynthesis > plastidial fatty acid synthase (ptFAS) system > ketoacyl-ACP synthase (ptKAS) activities > ketoacyl-ACP synthase III (1)
